Organism: Brevundimonas subvibrioides ATCC 15264, genome GCF_000144605.1 (Alphaproteobacteria); 17 of 20 orthologous groups of one pathway present.

- PurF, Glutamine phosphoribosylpyrophosphate amidotransferase (COG0034; EC 2.4.2.14): BRESU_RS11705 (WP_041761571.1, 498 aa)
- PurD, Phosphoribosylamine-glycine ligase (COG0151; EC 6.3.4.13): BRESU_RS09150 (WP_013269260.1, 425 aa)
- PurN, Folate-dependent phosphoribosylglycinamide formyltransferase (COG0299; EC 2.1.2.2): BRESU_RS11005 (WP_013269629.1, 197 aa)
- PurU, Formyltetrahydrofolate hydrolase (COG0788; EC 3.5.1.10): BRESU_RS10570 (WP_013269541.1, 286 aa)
- PurL1, Phosphoribosylformylglycinamidine (FGAM) synthase, synthetase domain (COG0046; EC 6.3.5.3): BRESU_RS06455 (WP_013268719.1, 732 aa)
- PurL2, Phosphoribosylformylglycinamidine (FGAM) synthase, glutamine amidotransferase domain (COG0047; EC 6.3.5.3): BRESU_RS06470 (WP_013268722.1, 220 aa)
- PurS, Phosphoribosylformylglycinamidine (FGAM) synthase, PurS subunit (COG1828; EC 6.3.5.3): BRESU_RS06500 (WP_013268728.1, 78 aa)
- PurM, Phosphoribosylaminoimidazole (AIR) synthetase (COG0150; EC 6.3.3.1): BRESU_RS10995 (WP_013269627.1, 343 aa)
- PurK, Phosphoribosylaminoimidazole carboxylase (NCAIR synthetase) (COG0026; EC 6.3.4.18): BRESU_RS06590 (WP_041762199.1, 361 aa)
- PurE, Phosphoribosylcarboxyaminoimidazole (NCAIR) mutase (COG0041; EC 5.4.99.18): BRESU_RS06585 (WP_013268746.1, 163 aa)
- PurC, Phosphoribosylaminoimidazole-succinocarboxamide (SAICAR) synthase (COG0152; EC 6.3.2.6): BRESU_RS06505 (WP_041762193.1, 252 aa)
- PurB, Adenylosuccinate lyase (COG0015; EC 4.3.2.2): BRESU_RS06530 (WP_013268734.1, 431 aa)
- PurH, Phosphoribosylaminoimidazolecarboxamide formyltransferase (AICAR transformylase) (COG0138; EC 2.1.2.3): BRESU_RS01435 (WP_013267705.1, 534 aa)
- PurA, Adenylosuccinate synthase (COG0104; EC 6.3.4.4): BRESU_RS06310 (WP_013268690.1, 431 aa)
- GuaB, IMP dehydrogenase/GMP reductase (COG0516; EC 1.1.1.205): BRESU_RS08065 (WP_013269047.1, 485 aa)
- GuaA1, GMP synthase, glutamine amidotransferase domain (COG0518; EC 6.3.5.2): BRESU_RS08090 (WP_013269052.1, 519 aa), BRESU_RS13605 (WP_013270142.1, 242 aa)
- GuaA2, GMP synthase, PP-ATPase domain/subunit (COG0519; EC 6.3.5.2): BRESU_RS08090 (WP_013269052.1, 519 aa)
Not found in this genome: PurT (COG0027), PurP (COG1759), PurO (COG3363)

Pathway or system: Purine biosynthesis.
